Organism: Tannerella forsythia
Category: Metabolite Pathway / Metabolic
Propagated by homology from SMP0000785

Description:
Biotin (vitamin H or vitamin B7) is the essential cofactor of biotin-dependent carboxylases, such as pyruvate carboxylase and acetyl-CoA carboxylase. In E. coli and many organisms, pimelate thioester is derived from malonyl-ACP. The pathway starts with a malonyl-[acp] interacting with S-adenosylmethionine through a biotin synthesis protein BioC resulting in an S-adenosylhomocysteine and a malonyl-[acp] methyl ester. The latter compound is then involved in the synthesis of a 3-ketoglutaryl-[acp] methyl ester through a 3-oxoacyl-[acyl-carrier-protein] synthase. The compound 3-ketoglutaryl-[acp] methyl ester is reduced by a NADPH-mediated 3-oxoacyl-[acyl-carrier-protein] reductase resulting in a 3R-hydroxyglutaryl-[acp] methyl ester. It is then dehydrated through a (3R)-hydroxymyristoyl-[acp] dehydratase producing an enoylglutaryl-[acp] methyl ester. enoylglutaryl-[acp] methyl ester is then reduced through an NADPH mediated enoyl-acp-reductase [NADH] resulting in a glutaryl-[acp] methyl ester. Continuing, glutaryl-[acp] methyl ester interacts with a malonyl-[acp] through a 3-oxoacyl-[acp] synthase 2 resulting in a 3-ketopimeloyl [acp] methyl ester then is further reduced through an NADPH 3-oxoacyl [acp] reductase producing a 3-hydroxypimeloyl-[acp] methyl ester and then dehydrated by (3R)-hydroxymyristoyl-[acp] dehydratase to produce an enoylpimeloyl-[acp] methyl ester. The product is then reduced by an NADPH-dependent enoyl-[acp]reductase resulting in a pimeloyl-[acp] methyl ester. Reacting with water through a carboxylesterase, pimeloyl-[acp] methyl ester is converted into a pimeloyl-[acp] and a methanol. The pimeloyl-acp reacts with L-alanine through an 8-amino-7-oxononanoate synthase resulting in 8-amino-7-oxononanoate which in turn reacts with S-adenosylmethionine through a 7,8-diaminonanoate transaminase resulting in an S-adenosyl-4-methylthio-2-oxobutanoate and 7,8-diaminononanoate. The latter compound is then dephosphorylated through a dethiobiotin synthetase resulting in a dethiobiotin. This compound interacts with a sulfurated[sulfur carrier), a hydrogen ion, and an S-adenosylmethionine through a biotin synthase to produce biotin and releasing L-methionine and a 5-deoxyadenosine. Finally, biotin is then metabolized by a bifunctional protein resulting in pyrophosphate and biotinyl-5-AMP which in turn reacts with the same protein (bifunctional protein birA resulting in a biotin carboxyl carrying protein. This product then enters fatty acid biosynthesis.

Genes in the diagram:
CLI86_08245, CLI86_03280, BFO_0008, lpxC, fabI, fabF, EII40_10235, bioF, EII41_00075, cobQ, lipA

Compounds and other labels in the diagram:
3-Hydroxypimeloyl-[acp] methyl ester ; 3-Ketoglutaryl-[acp] methyl ester ; 3-Ketopimeloyl-[acp] methyl ester; 5'-Deoxyadenosine; 7,8-Diaminononanoate; 8-amino-7-oxononanoic acid; a 3R-hydroxyglutaryl-[acp] methyl ester; Adenosine diphosphate; Adenosine monophosphate; Adenosine triphosphate; a holo-[acyl-carrier protein]; a malonyl-[acp]; a malonyl-[acp] methyl ester; an enoylpimeloyl-[acp] methyl ester; a pimeloyl-[acp]; a pimeloyl-[acp] methyl ester; Apo-[carboxylase]; a sulfurated [sulfur carrier]; Biotin; Biotin-Carboxyl Carrying Protein; Biotinyl-5'-AMP; Carbon dioxide; Dethiobiotin; diphosphate; Enoylglutaryl-[acp] methyl ester ; Fatty acid; Glutaryl-[acp] methyl ester ; Hydrogen Ion; L-Alanine; L-Methionine; Methanol; NADP; NADPH; Phosphate; S-Adenosyl-4-methylthio-2-oxobutanoate; S-Adenosylhomocysteine; S-Adenosylmethionine; Water

Pathway: Biotin Metabolism (SMP0380602)